Organism: Homo sapiens
Evidence: text mining, prediction, high-throughput screens or automatic expansion of pathway diagrams; not curated as such by hand

Text-mined or predicted regulation:
1. Transcription factors without a cited paper, each regulates transcription of [this gene product]: ATF3 [ENCODE-proximal]; CTCF, E2F4, ETS1, FOS [PAZAR, DoRothEA confidence D]; EGR1 [JASPAR, PAZAR, DoRothEA confidence C]

Target: NEURL4
Identifier: Q96JN8
Protein name: Neuralized-like protein 4